EMBL GEMs Sphingobium yanoikuyae ATCC 51230: Inorganic Ion Transport and Metabolism
Organism: Sphingobium yanoikuyae ATCC 51230
42 reactions and 34 genes.
The model file names no subsystems; reactions are grouped by the subsystem or pathway that their identifiers have in BiGG, VMH, KEGG or MetaCyc, so a group may be only a fragment of its pathway.

1. Arsenate reductase, EC 1.20.4.1
   Arsenate + 2 Reduced glutathione => Arsenite + Oxidized glutathione + H2O  (cytosol)

2. Chloride transport out via proton antiport (2:1) (periplasm)
   H+ [cytosol] + 2 Chloride [periplasm] => 2 Chloride [cytosol] + H+ [periplasm]
   Genes: WP_004207472.1 or WP_004212004.1

3. Cobalt (Co+2) ABC transporter (periplasm)
   ATP [cytosol] + Co2+ [cytosol] + H2O [cytosol] => ADP [cytosol] + H+ [cytosol] + Phosphate [cytosol] + Co2+ [periplasm]
   Genes: WP_004212886.1 or WP_037491050.1

4. Cobalt (Co+2) transport out via proton antiport (periplasm)
   Co2+ [cytosol] + H+ [periplasm] => H+ [cytosol] + Co2+ [periplasm]
   Genes: WP_004212987.1

5. Cuprous Oxidase (Cu+1), EC 1.16.3
   4 Cu+ + 4 H+ + O2 => 4 Cu2+ + 2 H2O  (periplasm)
   Genes: WP_007016074.1 or WP_037492331.1

6. Copper (Cu+2) ABC transporter (periplasm), EC 3.6.3.4
   ATP [cytosol] + Cu2+ [cytosol] + H2O [cytosol] => ADP [cytosol] + H+ [cytosol] + Phosphate [cytosol] + Cu2+ [periplasm]
   Genes: WP_004206948.1 or WP_004212886.1 or WP_037491050.1

7. FMNH2-dependent monooxygenase, EC 1.14.14.5
   Reduced FMN + Isethionic acid + O2 => FMN + Glycolaldehyde + H+ + H2O + Sulfite  (cytosol)
   Genes: WP_004207516.1

8. FMNH2-dependent monooxygenase (methanesulfonate), EC 1.14.14.5
   Reduced FMN + Methanesulfonate + O2 => Formaldehyde + FMN + H+ + H2O + Sulfite  (cytosol)
   Genes: WP_004207516.1

9. FMNH2-dependent monooxygenase (ethanesulfonate)
   Ethanesulfonate + Reduced FMN + O2 => Acetaldehyde + FMN + H+ + H2O + Sulfite  (cytosol)
   Genes: WP_004207516.1

10. FMNH2-dependent monooxygenase (butanesulfonate), EC 1.14.14.5
   Butanesulfonate + Reduced FMN + O2 => Butanal + FMN + H+ + H2O + Sulfite  (cytosol)
   Genes: WP_004207516.1

11. FMNH2-dependent monooxygenase (sulfoacetate)
   Reduced FMN + O2 + Sulfoacetate => FMN + Glyoxylate + H+ + H2O + Sulfite  (cytosol)
   Genes: WP_004207516.1

12. Iron (II) transport via ABC system (periplasm)
   ATP [cytosol] + H2O [cytosol] + Fe2+ [periplasm] => ADP [cytosol] + Fe2+ [cytosol] + H+ [cytosol] + Phosphate [cytosol]
   Genes: WP_004207911.1 or WP_004212135.1

13. Fe-enterobactin transport via ABC system (periplasm), EC 3.6.3.34
   ATP [cytosol] + H2O [cytosol] + Fe-enterobactin [periplasm] => ADP [cytosol] + Fe-enterobactin [cytosol] + H+ [cytosol] + Phosphate [cytosol]

14. Fe-enterobactin reduction (Fe(III)-unloading)
   FADH2 + 2 Fe-enterobactin => 2 Enterochelin + FAD + 2 Fe2+ + 2 H+  (cytosol)

15. Enterochelin transport (secretion periplasm)
   Enterochelin [periplasm] + H+ [periplasm] => H+ [cytosol] + Enterochelin [extracellular space]
   Genes: WP_004210713.1

16. Ferroxidase, EC 1.16.3.1
   4 Fe2+ + 4 H+ + O2 => 4 Fe3+ + 2 H2O  (periplasm)
   Genes: WP_007016074.1 or WP_037492331.1

17. Magnesium (Mg+2) ABC transporter (ubtake, periplasm), EC 3.6.3.2
   ATP [cytosol] + H2O [cytosol] + Magnesium [periplasm] => ADP [cytosol] + H+ [cytosol] + Magnesium [cytosol] + Phosphate [cytosol]
   Genes: WP_004208407.1 or WP_004208635.1 or WP_004213231.1

18. Molybdate transport via ABC system (periplasm), EC 3.6.3.29
   ATP [cytosol] + H2O [cytosol] + Molybdate [periplasm] => ADP [cytosol] + H+ [cytosol] + Molybdate [cytosol] + Phosphate [cytosol]
   Genes: WP_004210395.1 and WP_004210398.1 and WP_037490960.1

19. Sodium proton antiporter (H:NA is 2) (periplasm)
   Sodium [cytosol] + 2 H+ [periplasm] => 2 H+ [cytosol] + Sodium [periplasm]
   Genes: WP_004207736.1

20. Sodium transport out via proton antiport (cytoplasm to periplasm)
   Sodium [cytosol] + H+ [periplasm] => H+ [cytosol] + Sodium [periplasm]
   Genes: WP_004208770.1 or WP_004209513.1

21. Ammonia reversible transport (periplasm)
   Ammonium [periplasm] <=> Ammonium [cytosol]
   Genes: WP_004207837.1 or WP_004209781.1 (can also be spontaneous)

22. Nickle (Ni+2) ABC transporter (periplasm), EC 3.6.3.24
   ATP [cytosol] + H2O [cytosol] + Nickel [cytosol] => ADP [cytosol] + H+ [cytosol] + Phosphate [cytosol] + Nickel [periplasm]
   Genes: WP_004212886.1 or WP_037491050.1

23. Nickle (Ni+2) transport out via proton antiport (periplasm)
   Nickel [cytosol] + H+ [periplasm] => H+ [cytosol] + Nickel [periplasm]
   Genes: WP_004212987.1

24. Nitrite transport in via proton symport, reversible (periplasm)
   H+ [periplasm] + Nitrite [periplasm] <=> H+ [cytosol] + Nitrite [cytosol]
   Genes: WP_037490759.1

25. NO transport (diffusion)
   Nitric oxide [periplasm] <=> Nitric oxide [cytosol]
   Genes: none (spontaneous)

26. O2 transport via diffusion (periplasm)
   O2 [periplasm] <=> O2 [cytosol]
   Genes: none (spontaneous)

27. Phosphate reversible transport via symport (periplasm)
   H+ [periplasm] + Phosphate [periplasm] <=> H+ [cytosol] + Phosphate [cytosol]
   Genes: A6768_RS16350 or WP_080604558.1

28. Salmochelin S4 Fe III transport via ABC system periplasm
   ATP [cytosol] + H2O [cytosol] + Salmochelin-S4-Fe-III [periplasm] => ADP [cytosol] + H+ [cytosol] + Phosphate [cytosol] + Salmochelin-S4-Fe-III [cytosol]

29. Salmochelin S4 Fe III reduction Fe III unloading
   FADH2 + 2 Salmochelin-S4-Fe-III => FAD + 2 Fe2+ + 2 H+ + 2 Salmochelin-S4  (cytosol)

30. Salmochelin S4 transport secretion periplasm
   H+ [periplasm] + Salmochelin-S4 [periplasm] => H+ [cytosol] + Salmochelin-S4 [extracellular space]

31. Sulfate transport via ABC system (periplasm), EC 3.6.3.25
   ATP [cytosol] + H2O [cytosol] + Sulfate [periplasm] => ADP [cytosol] + H+ [cytosol] + Phosphate [cytosol] + Sulfate [cytosol]
   Genes: WP_004210395.1 and WP_004210398.1 and WP_037490960.1

32. Cadmium (Cd+2) ABC transporter (periplasm), EC 3.6.3.46
   ATP [cytosol] + Cadmium [cytosol] + H2O [cytosol] => ADP [cytosol] + H+ [cytosol] + Phosphate [cytosol] + Cadmium [periplasm]
   Genes: WP_004212886.1 or WP_037491050.1

33. Cadmium (+2) transport in via permease (no H+)
   Cadmium [periplasm] => Cadmium [cytosol]

34. Cadmium (Cd+2) transport out via proton antiport (periplasm)
   Cadmium [cytosol] + H+ [periplasm] => H+ [cytosol] + Cadmium [periplasm]
   Genes: WP_004212987.1

35. Potassium ABC transporter (periplasm), EC 3.6.3.12
   ATP [cytosol] + H2O [cytosol] + Potassium [periplasm] => ADP [cytosol] + H+ [cytosol] + Potassium [cytosol] + Phosphate [cytosol]
   Genes: WP_004208481.1 and WP_004208482.1 and WP_004208483.1

36. Potassium transport out via proton antiport (periplasm)
   Potassium [cytosol] + H+ [periplasm] => H+ [cytosol] + Potassium [periplasm]
   Genes: WP_004207898.1 or WP_004212381.1

37. Potassium transport in via proton symport (periplasm)
   H+ [periplasm] + Potassium [periplasm] => H+ [cytosol] + Potassium [cytosol]
   Genes: WP_004207279.1 or WP_004208486.1 or WP_004211394.1

38. Manganese (Mn+2) transport out via proton antiport (periplasm)
   Mn2+ [cytosol] + H+ [periplasm] => H+ [cytosol] + Mn2+ [periplasm]
   Genes: WP_004212987.1

39. Manganese Mn2 transport via ABC system periplasm, EC 3.6.3.35
   ATP [cytosol] + H2O [cytosol] + Mn2+ [periplasm] => ADP [cytosol] + H+ [cytosol] + Mn2+ [cytosol] + Phosphate [cytosol]

40. Zinc (Zn+2) ABC transporter, efflux (periplasm), EC 3.6.3.5
   ATP [cytosol] + H2O [cytosol] + Zinc [cytosol] => ADP [cytosol] + H+ [cytosol] + Phosphate [cytosol] + Zinc [periplasm]
   Genes: WP_004212886.1 or WP_037491050.1

41. Zinc transport in via permease (no H+)
   Zinc [periplasm] => Zinc [cytosol]

42. Zinc (Zn+2) transport out via proton antiport (periplasm)
   Zinc [cytosol] + H+ [periplasm] => H+ [cytosol] + Zinc [periplasm]
   Genes: WP_004212987.1

Genes: WP_004212886.1, WP_037491050.1, WP_004212987.1, WP_004207472.1, WP_004212004.1, WP_007016074.1, WP_037492331.1, WP_004206948.1, WP_004207516.1, WP_004207911.1, WP_004212135.1, WP_004210713.1, WP_004208481.1, WP_004208482.1, WP_004208483.1, WP_004207279.1, WP_004208486.1, WP_004211394.1, WP_004207898.1, WP_004212381.1, WP_004208407.1, WP_004208635.1, WP_004213231.1, WP_004210395.1, WP_004210398.1, WP_037490960.1, WP_004207736.1, WP_004208770.1, WP_004209513.1, WP_004207837.1, WP_004209781.1, WP_037490759.1, A6768_RS16350, WP_080604558.1